# DNA replication - Bacillus mycoides WSBC 10204
KEGG pathway bww03030
Organism: Bacillus mycoides WSBC 10204 (Prokaryotes > Bacteria > Bacilli > Bacillus)
Genes are placed on KEGG's reference pathway by orthology. The organism may not use every step.
Class: Genetic Information Processing > Replication and repair

[Genes]
* dnaE1 (bwei_1346): DNA polymerase III alpha subunit [K02342; EC 2.7.7.7]
* dnaE2 (bwei_0290): DNA polymerase III, alpha subunit [K02337; EC 2.7.7.7]
* polC (bwei_1139): DNA polymerase III, alpha subunit, Gram-positive type [K03763; EC 2.7.7.7]
* dnaX (bwei_5826): DNA polymerase III, subunit gamma and tau [K02343; EC 2.7.7.7]
* holB (bwei_5658): DNA polymerase III, delta' subunit [K02341; EC 2.7.7.7]
* holA (bwei_0612): DNA polymerase III, delta subunit [K02340; EC 2.7.7.7]
* dnaN2 (bwei_2369): DNA polymerase III, beta subunit [K02338; EC 2.7.7.7]
* dnaN1 (bwei_4281): DNA polymerase III, beta subunit [K02338; EC 2.7.7.7]
* dnaB1 (bwei_4074): replicative DNA helicase [K02314; EC 5.6.2.3]
* dnaB3 (bwei_4304): replicative DNA helicase [K02314; EC 5.6.2.3]
* dnaG (bwei_0641): DNA primase [K02316; EC 2.7.7.101]
* ssb2 (bwei_2854): single-stranded DNA-binding family protein [K03111]
* ssb (bwei_4299): single-stranded DNA-binding protein ssb [K03111]
* bwei_3390: RNase H family protein [K03469; EC 3.1.26.4]
* rnhA (bwei_3393): RNase H family protein [K03469; EC 3.1.26.4]
* rnhB (bwei_1120): ribonuclease HII [K03470; EC 3.1.26.4]
* rnhC (bwei_0340): ribonuclease HIII [K03471; EC 3.1.26.4]
* polA (bwei_0308): DNA polymerase I [K02335; EC 2.7.7.7]
* ligA (bwei_5121): DNA ligase, NAD-dependent [K01972; EC 6.5.1.2]
